Organism: Rhodnius neglectus. Proteins placed by automatic annotation (unreviewed entries).

Member: alpha-1,3-mannosyl-glycoprotein 2-beta-N-acetylglucosaminyltransferase (EC 2.4.1.101). Genes: A0A0N7Z8C1, A0A0N7Z8D5
  N(4)-(alpha-D-Man-(1->3)-[alpha-D-Man-(1->3)-[alpha-D-Man-(1->6)]-alpha-D-Man-(1->6)]-beta-D-Man-(1->4)-beta-D-GlcNAc-(1->4)-beta-D-GlcNAc)-L-asparaginyl-[protein] (N-glucan mannose isomer 5A1,2) + UDP-N-acetyl-alpha-D-glucosamine = N(4)-{beta-D-GlcNAc-(1->2)-alpha-D-Man-(1->3)-[alpha-D-Man-(1->3)-[alpha-D-Man-(1->6)]-alpha-D-Man-(1->6)]-beta-D-Man-(1->4)-beta-D-GlcNAc-(1->4)-beta-D-GlcNAc}-L-asparaginyl-[protein] + UDP + H(+) [RHEA:11456]
Member: alpha-1,6-mannosyl-glycoprotein 2-beta-N-acetylglucosaminyltransferase (EC 2.4.1.143). Genes: A0A0P4W198
  an N(4)-{beta-D-GlcNAc-(1->2)-alpha-D-Man-(1->3)-[alpha-D-Man-(1->6)]-beta-D-Man-(1->4)-beta-D-GlcNAc-(1->4)-beta-D-GlcNAc}-L-asparaginyl-[protein] + UDP-N-acetyl-alpha-D-glucosamine = N(4)-{beta-D-GlcNAc-(1->2)-alpha-D-Man-(1->3)-[beta-D-GlcNAc-(1->2)-alpha-D-Man-(1->6)]-beta-D-Man-(1->4)-beta-D-GlcNAc-(1->4)-beta-D-GlcNAc}-L-asparaginyl-[protein] + UDP + H(+) [RHEA:12941]
Member: dolichyl-diphosphooligosaccharide--protein glycotransferase (EC 2.4.99.18). Genes: A0A0N7Z980
  a di-trans,poly-cis-dolichyl diphosphooligosaccharide + L-asparaginyl-[protein] = N(4)-(oligosaccharide-(1->4)-N-acetyl-beta-D-glucosaminyl-(1->4)-N-acetyl-beta-D-glucosaminyl)-L-asparaginyl-[protein] + a di-trans,poly-cis-dolichyl diphosphate + H(+) [RHEA:22980]
Member: galactosylgalactosylxylosylprotein 3-beta-glucuronosyltransferase (EC 2.4.1.135). Genes: A0A0P4VJU3
  3-O-(beta-D-galactosyl-(1->3)-beta-D-galactosyl-(1->4)-beta-D-xylosyl)-L-seryl-[protein] + UDP-alpha-D-glucuronate = 3-O-(beta-D-GlcA-(1->3)-beta-D-Gal-(1->3)-beta-D-Gal-(1->4)-beta-D-Xyl)-L-seryl-[protein] + UDP + H(+) [RHEA:24168]
Member. Genes: A0A0P4VMN0
  3-O-[beta-D-Xyl-(1->4)-Rib-ol-P-Rib-ol-P-3-beta-D-GalNAc-(1->3)-beta-D-GlcNAc-(1->4)-(O-6-P-alpha-D-Man)]-Thr-[protein] + UDP-alpha-D-glucuronate = 3-O-[beta-D-GlcA-(1->3)-beta-D-Xyl-(1->4)-Rib-ol-P-Rib-ol-P-3-beta-D-GalNAc-(1->3)-beta-D-GlcNAc-(1->4)-(O-6-P-alpha-D-Man)]-Thr-[protein] + UDP + H(+) [RHEA:46860]
Member: polypeptide N-acetylgalactosaminyltransferase (EC 2.4.1.41). Genes: A0A0P4VU64
  L-threonyl-[protein] + UDP-N-acetyl-alpha-D-galactosamine = a 3-O-[N-acetyl-alpha-D-galactosaminyl]-L-threonyl-[protein] + UDP + H(+) [RHEA:52424]
  L-seryl-[protein] + UDP-N-acetyl-alpha-D-galactosamine = a 3-O-[N-acetyl-alpha-D-galactosaminyl]-L-seryl-[protein] + UDP + H(+) [RHEA:23956]
Member: ditrans,polycis-polyprenyl diphosphate synthase [(2E,6E)-farnesyl diphosphate specific] (EC 2.5.1.87). Genes: A0A0P4VRK6
  n isopentenyl diphosphate + (2E,6E)-farnesyl diphosphate = a di-trans,poly-cis-polyprenyl diphosphate + n diphosphate [RHEA:53008]
Member: polyprenal reductase (EC 1.3.1.94). Genes: A0A0P4VLH8
  a di-trans,poly-cis-dolichal + NADP(+) = a di-trans,poly-cis-polyprenal + NADPH + H(+) [RHEA:80727]
Other members. Genes: A0A0P4VHT4, A0A0P4VHT7, A0A0P4VMX7, A0A0P4VNF7, A0A0P4VQU9, A0A0P4VTZ6, A0A0P4VY56

Pathway: protein glycosylation (protein modification) in Rhodnius neglectus.
